MapMan bin: Cellular respiration > tricarboxylic acid cycle > aconitase
Species: Eucalyptus grandis
Database: MapMan bin assignment (PLAZA 5.0)
Identifier: 2.3.2
Parent bin: Cellular respiration > tricarboxylic acid cycle

Genes assigned to this bin (4):
Eucgr.C03206, LOC104419619, LOC104422803, LOC104435440
